Clusters of the STRING functional association network
Organism: Curtobacterium citreum

Mixed, incl. Acid phosphatase homologues, and Arsenical pump membrane protein, ArsB: KTR20560.1 (Hypothetical protein); KTR10772.1 (Hypothetical protein); KTR10773.1 (Magnesium chelatase); KTR10779.1 (MFS transporter); KTR09720.1 (Hypothetical protein); KTR09047.1 (Arsenic transporter)
Pyridine nucleotide metabolic process, and NUDIX domain: nadE (NAD synthetase); nnrE (Hypothetical protein); nnrD (Hypothetical protein); KTR24084.1 (rRNA methyltransferase); KTR24106.1 (NAD-dependent deacetylase); KTR24085.1 (Phosphoglycerate mutase); KTR24086.1 (Hypothetical protein); KTR23663.1 (DNA mismatch repair protein MutT); KTR23039.1 (Hypothetical protein); KTR23040.1 (DNA mismatch repair protein MutT); nnrD-2 (Carbohydrate kinase); KTR21665.1 (Phosphoglycerate mutase); KTR21708.1 (Nicotinate phosphoribosyltransferase); KTR21067.1 (Hypothetical protein); KTR21094.1 (Nicotinate-nucleotide pyrophosphorylase); KTR21068.1 (L-aspartate oxidase); nadA (Quinolinate synthetase); KTR21070.1 (ADP-ribose pyrophosphatase); KTR20691.1 (NADH pyrophosphatase); KTR20722.1 (Nicotinate phosphoribosyltransferase); KTR20313.1 (DNA mismatch repair protein MutT); KTR20314.1 (Hypothetical protein); nadD (Nicotinate-nucleotide adenylyltransferase); KTR19562.1 (Hypothetical protein); KTR19332.1 (Hypothetical protein); KTR19333.1 (GDP-mannose pyrophosphatase); nadK (N-acetylmuramoyl-L-alanine amidase); KTR14757.1 (Hypothetical protein); KTR12766.1 (Hypothetical protein); KTR11931.1 (DNA mismatch repair protein MutT); KTR11933.1 (Hypothetical protein); KTR11796.1 (Amidase); nadK-2 (Inorganic polyphosphate kinase)
Pyridine nucleotide metabolic process, and Phosphoglycerate mutase family: nadE (NAD synthetase); nnrE (Hypothetical protein); nnrD (Hypothetical protein); KTR24084.1 (rRNA methyltransferase); KTR24106.1 (NAD-dependent deacetylase); KTR24085.1 (Phosphoglycerate mutase); KTR24086.1 (Hypothetical protein); KTR23663.1 (DNA mismatch repair protein MutT); nnrD-2 (Carbohydrate kinase); KTR21665.1 (Phosphoglycerate mutase); KTR21708.1 (Nicotinate phosphoribosyltransferase); KTR21067.1 (Hypothetical protein); KTR21094.1 (Nicotinate-nucleotide pyrophosphorylase); KTR21068.1 (L-aspartate oxidase); nadA (Quinolinate synthetase); KTR21070.1 (ADP-ribose pyrophosphatase); KTR20691.1 (NADH pyrophosphatase); KTR20722.1 (Nicotinate phosphoribosyltransferase); nadD (Nicotinate-nucleotide adenylyltransferase); nadK (N-acetylmuramoyl-L-alanine amidase); KTR14757.1 (Hypothetical protein); KTR11931.1 (DNA mismatch repair protein MutT); KTR11933.1 (Hypothetical protein); KTR11796.1 (Amidase); nadK-2 (Inorganic polyphosphate kinase)
Pyridine nucleotide biosynthetic process, and Alkaline-phosphatase-like, core domain superfamily: nadE (NAD synthetase); KTR21708.1 (Nicotinate phosphoribosyltransferase); KTR21067.1 (Hypothetical protein); KTR21094.1 (Nicotinate-nucleotide pyrophosphorylase); KTR21068.1 (L-aspartate oxidase); nadA (Quinolinate synthetase); KTR21070.1 (ADP-ribose pyrophosphatase); KTR20691.1 (NADH pyrophosphatase); KTR20722.1 (Nicotinate phosphoribosyltransferase); nadD (Nicotinate-nucleotide adenylyltransferase); nadK (N-acetylmuramoyl-L-alanine amidase); KTR14757.1 (Hypothetical protein); KTR11796.1 (Amidase); nadK-2 (Inorganic polyphosphate kinase)
NAD kinase, and NAD synthase: nadE (NAD synthetase); nadD (Nicotinate-nucleotide adenylyltransferase); nadK (N-acetylmuramoyl-L-alanine amidase); KTR14757.1 (Hypothetical protein); nadK-2 (Inorganic polyphosphate kinase)
NAD biosynthetic process, and NUDIX domain: KTR21067.1 (Hypothetical protein); KTR21094.1 (Nicotinate-nucleotide pyrophosphorylase); KTR21068.1 (L-aspartate oxidase); nadA (Quinolinate synthetase); KTR21070.1 (ADP-ribose pyrophosphatase)
NADHX epimerase activity, and Phosphoglycerate mutase activity: nnrE (Hypothetical protein); nnrD (Hypothetical protein); KTR23663.1 (DNA mismatch repair protein MutT); nnrD-2 (Carbohydrate kinase); KTR21665.1 (Phosphoglycerate mutase)
Mixed, incl. NUDIX hydrolase, and NUDIX hydrolase, conserved site: KTR23039.1 (Hypothetical protein); KTR23040.1 (DNA mismatch repair protein MutT); KTR20313.1 (DNA mismatch repair protein MutT); KTR20314.1 (Hypothetical protein); KTR19562.1 (Hypothetical protein); KTR12766.1 (Hypothetical protein)
Mostly uncharacterized, incl. Suppression of apoptosis, and Cryptochrome/DNA photolyase, FAD-binding domain-like superfamily: KTR25008.1 (ATP-binding protein); KTR25009.1 (Hypothetical protein); KTR23038.1 (DNA photolyase); KTR21673.1 (Hypothetical protein); KTR21706.1 (ABC transporter); KTR21674.1 (ABC transporter); KTR20873.1 (ArsR family transcriptional regulator); KTR20876.1 (Sulfate permease); KTR20877.1 (MerR family transcriptional regulator); KTR20878.1 (Copper-sensing transcriptional repressor CsoR); KTR20879.1 (Sulfurtransferase); KTR20881.1 (Hypothetical protein); KTR20882.1 (Hypothetical protein); KTR20883.1 (Cobalt transporter); KTR20886.1 (ArsR family transcriptional regulator); KTR20884.1 (Hypothetical protein); KTR20352.1 (Hypothetical protein); KTR19825.1 (Sugar dehydrogenase); KTR19570.1 (Hypothetical protein); KTR19485.1 (Protein tyrosine phosphatase); KTR19448.1 (Zn-dependent hydrolase); KTR17468.1 (Hypothetical protein); KTR17097.1 (Hypothetical protein); KTR17098.1 (ArsR family transcriptional regulator); KTR17099.1 (CoA-disulfide reductase); KTR17113.1 (Arsenic transporter); KTR17100.1 (Heat-shock protein HtpX); KTR17101.1 (Flavoprotein); KTR17102.1 (Protein tyrosine phosphatase); KTR17103.1 (Phosphinothricin acetyltransferase); KTR16980.1 (Naringenin-chalcone synthase); KTR16981.1 (Hypothetical protein); KTR16186.1 (Deoxyribodipyrimidine photolyase); KTR14825.1 (Transcriptional regulator); KTR14804.1 (Hypothetical protein); KTR14805.1 (Carbonate dehydratase); KTR08915.1 (Hypothetical protein); KTR07264.1 (Hypothetical protein); KTR06679.1 (Hypothetical protein); KTR06680.1 (Deoxyribodipyrimidine photolyase); truA (Pseudouridine synthase); KTR06541.1 (Hypothetical protein)
Mixed, incl. Suppression of apoptosis, and Cryptochrome/DNA photolyase, FAD-binding domain-like superfamily: KTR25008.1 (ATP-binding protein); KTR25009.1 (Hypothetical protein); KTR23038.1 (DNA photolyase); KTR21673.1 (Hypothetical protein); KTR21706.1 (ABC transporter); KTR21674.1 (ABC transporter); KTR20352.1 (Hypothetical protein); KTR19825.1 (Sugar dehydrogenase); KTR19570.1 (Hypothetical protein); KTR19485.1 (Protein tyrosine phosphatase); KTR19448.1 (Zn-dependent hydrolase); KTR17468.1 (Hypothetical protein); KTR17097.1 (Hypothetical protein); KTR17098.1 (ArsR family transcriptional regulator); KTR17099.1 (CoA-disulfide reductase); KTR17113.1 (Arsenic transporter); KTR17100.1 (Heat-shock protein HtpX); KTR17101.1 (Flavoprotein); KTR17102.1 (Protein tyrosine phosphatase); KTR17103.1 (Phosphinothricin acetyltransferase); KTR16980.1 (Naringenin-chalcone synthase); KTR16981.1 (Hypothetical protein); KTR16186.1 (Deoxyribodipyrimidine photolyase); KTR08915.1 (Hypothetical protein); KTR07264.1 (Hypothetical protein); KTR06679.1 (Hypothetical protein); KTR06680.1 (Deoxyribodipyrimidine photolyase); truA (Pseudouridine synthase); KTR06541.1 (Hypothetical protein)
Mixed, incl. Cryptochrome/DNA photolyase, FAD-binding domain-like superfamily, and Protein tyrosine phosphatase activity: KTR25008.1 (ATP-binding protein); KTR25009.1 (Hypothetical protein); KTR23038.1 (DNA photolyase); KTR21673.1 (Hypothetical protein); KTR21706.1 (ABC transporter); KTR21674.1 (ABC transporter); KTR20352.1 (Hypothetical protein); KTR19825.1 (Sugar dehydrogenase); KTR19570.1 (Hypothetical protein); KTR19485.1 (Protein tyrosine phosphatase); KTR19448.1 (Zn-dependent hydrolase); KTR17468.1 (Hypothetical protein); KTR16980.1 (Naringenin-chalcone synthase); KTR16981.1 (Hypothetical protein); KTR16186.1 (Deoxyribodipyrimidine photolyase); KTR08915.1 (Hypothetical protein); KTR07264.1 (Hypothetical protein); KTR06679.1 (Hypothetical protein); KTR06680.1 (Deoxyribodipyrimidine photolyase); truA (Pseudouridine synthase); KTR06541.1 (Hypothetical protein)
Mixed, incl. Protein tyrosine phosphatase activity, and Metallo-beta-lactamase: KTR20352.1 (Hypothetical protein); KTR19825.1 (Sugar dehydrogenase); KTR19570.1 (Hypothetical protein); KTR19485.1 (Protein tyrosine phosphatase); KTR19448.1 (Zn-dependent hydrolase); KTR17468.1 (Hypothetical protein); KTR16980.1 (Naringenin-chalcone synthase); KTR16981.1 (Hypothetical protein); KTR08915.1 (Hypothetical protein); KTR07264.1 (Hypothetical protein); truA (Pseudouridine synthase); KTR06541.1 (Hypothetical protein)
Metallo-beta-lactamase, and tRNA pseudouridine synthesis: KTR19825.1 (Sugar dehydrogenase); KTR19570.1 (Hypothetical protein); KTR19448.1 (Zn-dependent hydrolase); KTR08915.1 (Hypothetical protein); truA (Pseudouridine synthase); KTR06541.1 (Hypothetical protein)
Cryptochrome/DNA photolyase, FAD-binding domain-like superfamily, and Type 1 protein exporter: KTR23038.1 (DNA photolyase); KTR21673.1 (Hypothetical protein); KTR21706.1 (ABC transporter); KTR21674.1 (ABC transporter); KTR16186.1 (Deoxyribodipyrimidine photolyase); KTR06679.1 (Hypothetical protein); KTR06680.1 (Deoxyribodipyrimidine photolyase)
Mixed, incl. Alkylthioltransferase activity, and Arsenical pump membrane protein, ArsB: KTR17098.1 (ArsR family transcriptional regulator); KTR17099.1 (CoA-disulfide reductase); KTR17113.1 (Arsenic transporter); KTR17100.1 (Heat-shock protein HtpX); KTR17101.1 (Flavoprotein); KTR17102.1 (Protein tyrosine phosphatase); KTR17103.1 (Phosphinothricin acetyltransferase)
Mixed, incl. Heavy-metal-associated domain, and Metal-sensitive transcriptional repressor: KTR20878.1 (Copper-sensing transcriptional repressor CsoR); KTR20879.1 (Sulfurtransferase); KTR20881.1 (Hypothetical protein); KTR20882.1 (Hypothetical protein); KTR20883.1 (Cobalt transporter); KTR20886.1 (ArsR family transcriptional regulator); KTR20884.1 (Hypothetical protein); KTR14825.1 (Transcriptional regulator); KTR14804.1 (Hypothetical protein); KTR14805.1 (Carbonate dehydratase)
Heavy-metal-associated domain, and Metal-sensitive transcriptional repressor: KTR20878.1 (Copper-sensing transcriptional repressor CsoR); KTR20879.1 (Sulfurtransferase); KTR14825.1 (Transcriptional regulator); KTR14804.1 (Hypothetical protein); KTR14805.1 (Carbonate dehydratase)
Mixed, incl. Domain of unknown function (DUF305), and Cation efflux protein, cytoplasmic domain superfamily: KTR20881.1 (Hypothetical protein); KTR20882.1 (Hypothetical protein); KTR20883.1 (Cobalt transporter); KTR20886.1 (ArsR family transcriptional regulator); KTR20884.1 (Hypothetical protein)
Mixed, incl. Acyl-CoA N-acyltransferase, and Alpha/Beta hydrolase fold: KTR25261.1 (Mechanosensitive ion channel protein MscS); KTR25262.1 (Globin); KTR25202.1 (Multidrug MFS transporter); KTR25203.1 (HNH endonuclease); KTR25018.1 (Glucose dehydrogenase); KTR25003.1 (NAD-dependent dehydratase); KTR25004.1 (Alpha/beta hydrolase); KTR24902.1 (MFS transporter); KTR23732.1 (DNA resolvase); KTR23738.1 (Hypothetical protein); KTR23734.1 (Hypothetical protein); KTR23735.1 (Hypothetical protein); KTR23246.1 (Hypothetical protein); KTR22069.1 (Hypothetical protein); KTR21668.1 (Phenazine biosynthesis protein PhzF); KTR20538.1 (Membrane protein); KTR19667.1 (Aminopeptidase 2); KTR19465.1 (Transferase); KTR19510.1 (Hypothetical protein); KTR19466.1 (Hypothetical protein); KTR19490.1 (Hypothetical protein); KTR18930.1 (L-lysine 6-monooxygenase); KTR18931.1 (Siderophore synthetase); KTR17094.1 (Hypothetical protein); KTR17096.1 (NADP oxidoreductase); KTR15204.1 (Acetyltransferase); KTR14134.1 (Hypothetical protein); KTR14135.1 (UDP-glucose 4-epimerase); KTR14138.1 (Hypothetical protein); KTR14139.1 (Hypothetical protein); KTR14140.1 (Hypothetical protein); KTR12716.1 (Hypothetical protein); KTR12717.1 (Alpha/beta hydrolase); KTR11941.1 (Membrane dipeptidase); KTR11942.1 (Hypothetical protein); KTR11956.1 (Cyclase); trpS (tryptophanyl-tRNA synthetase); KTR11791.1 (Hypothetical protein); KTR11794.1 (Major facilitator transporter); KTR10426.1 (Amino acid acetyltransferase); KTR10438.1 (Hypothetical protein); KTR09447.1 (Hypothetical protein); KTR09454.1 (Peroxiredoxin); KTR09448.1 (Hypothetical protein); KTR09449.1 (Peptidase); KTR09450.1 (Allantoin permease); KTR09451.1 (Hydrolase); KTR09286.1 (Hypothetical protein); KTR09290.1 (Hypothetical protein); KTR09287.1 (Hypothetical protein); mscL (Mechanosensitive ion channel protein MscL); KTR08236.1 (FmdB family transcriptional regulator); KTR08237.1 (5-formyltetrahydrofolate cyclo-ligase); KTR08239.1 (GCN5 family acetyltransferase); KTR02978.1 (Hypothetical protein); KTR02979.1 (Nucleoside-diphosphate sugar epimerase)
Mixed, incl. Acyl-CoA N-acyltransferase, and Mechanosensitive ion channel activity: KTR25261.1 (Mechanosensitive ion channel protein MscS); KTR25262.1 (Globin); KTR25202.1 (Multidrug MFS transporter); KTR25203.1 (HNH endonuclease); KTR23246.1 (Hypothetical protein); KTR22069.1 (Hypothetical protein); KTR19490.1 (Hypothetical protein); KTR18930.1 (L-lysine 6-monooxygenase); KTR18931.1 (Siderophore synthetase); KTR12716.1 (Hypothetical protein); KTR12717.1 (Alpha/beta hydrolase); KTR11941.1 (Membrane dipeptidase); KTR11942.1 (Hypothetical protein); KTR11956.1 (Cyclase); trpS (tryptophanyl-tRNA synthetase); KTR11791.1 (Hypothetical protein); KTR11794.1 (Major facilitator transporter); KTR10426.1 (Amino acid acetyltransferase); KTR10438.1 (Hypothetical protein); KTR09447.1 (Hypothetical protein); KTR09454.1 (Peroxiredoxin); KTR09448.1 (Hypothetical protein); KTR09449.1 (Peptidase); KTR09450.1 (Allantoin permease); KTR09451.1 (Hydrolase); mscL (Mechanosensitive ion channel protein MscL); KTR08236.1 (FmdB family transcriptional regulator); KTR08237.1 (5-formyltetrahydrofolate cyclo-ligase); KTR08239.1 (GCN5 family acetyltransferase)
Mixed, incl. Acetyltransferase (GNAT) domain, and Acetyltransferase (GNAT) domain: KTR23246.1 (Hypothetical protein); KTR22069.1 (Hypothetical protein); KTR19490.1 (Hypothetical protein); KTR18930.1 (L-lysine 6-monooxygenase); KTR18931.1 (Siderophore synthetase); KTR12716.1 (Hypothetical protein); KTR12717.1 (Alpha/beta hydrolase); KTR11941.1 (Membrane dipeptidase); KTR11942.1 (Hypothetical protein); KTR11956.1 (Cyclase); trpS (tryptophanyl-tRNA synthetase); KTR11791.1 (Hypothetical protein); KTR11794.1 (Major facilitator transporter); KTR10426.1 (Amino acid acetyltransferase); mscL (Mechanosensitive ion channel protein MscL); KTR08236.1 (FmdB family transcriptional regulator); KTR08237.1 (5-formyltetrahydrofolate cyclo-ligase); KTR08239.1 (GCN5 family acetyltransferase)
Mixed, incl. Acetyltransferase (GNAT) domain, and Acetyltransferase (GNAT) domain: KTR23246.1 (Hypothetical protein); KTR22069.1 (Hypothetical protein); KTR19490.1 (Hypothetical protein); KTR18930.1 (L-lysine 6-monooxygenase); KTR18931.1 (Siderophore synthetase); KTR11941.1 (Membrane dipeptidase); KTR11942.1 (Hypothetical protein); KTR11956.1 (Cyclase); KTR10426.1 (Amino acid acetyltransferase); mscL (Mechanosensitive ion channel protein MscL); KTR08236.1 (FmdB family transcriptional regulator); KTR08237.1 (5-formyltetrahydrofolate cyclo-ligase); KTR08239.1 (GCN5 family acetyltransferase)
Acetyltransferase (GNAT) domain, and Acetyltransferase (GNAT) domain: KTR23246.1 (Hypothetical protein); KTR22069.1 (Hypothetical protein); KTR19490.1 (Hypothetical protein); KTR18930.1 (L-lysine 6-monooxygenase); KTR18931.1 (Siderophore synthetase); KTR10426.1 (Amino acid acetyltransferase); KTR08239.1 (GCN5 family acetyltransferase)
Mostly uncharacterized, incl. Cytosine transport, and Asparaginase activity: KTR25261.1 (Mechanosensitive ion channel protein MscS); KTR25262.1 (Globin); KTR25202.1 (Multidrug MFS transporter); KTR25203.1 (HNH endonuclease); KTR10438.1 (Hypothetical protein); KTR09447.1 (Hypothetical protein); KTR09454.1 (Peroxiredoxin); KTR09448.1 (Hypothetical protein); KTR09449.1 (Peptidase); KTR09450.1 (Allantoin permease); KTR09451.1 (Hydrolase)
Mixed, incl. Cytosine transport, and Asparaginase activity: KTR09447.1 (Hypothetical protein); KTR09448.1 (Hypothetical protein); KTR09449.1 (Peptidase); KTR09450.1 (Allantoin permease); KTR09451.1 (Hydrolase)
Mostly uncharacterized, incl. GMC oxidoreductase, and Tetratricopeptide-like helical domain superfamily: KTR25018.1 (Glucose dehydrogenase); KTR25003.1 (NAD-dependent dehydratase); KTR25004.1 (Alpha/beta hydrolase); KTR24902.1 (MFS transporter); KTR23732.1 (DNA resolvase); KTR23738.1 (Hypothetical protein); KTR23734.1 (Hypothetical protein); KTR23735.1 (Hypothetical protein); KTR21668.1 (Phenazine biosynthesis protein PhzF); KTR20538.1 (Membrane protein); KTR19667.1 (Aminopeptidase 2); KTR19465.1 (Transferase); KTR19510.1 (Hypothetical protein); KTR19466.1 (Hypothetical protein); KTR17094.1 (Hypothetical protein); KTR17096.1 (NADP oxidoreductase); KTR15204.1 (Acetyltransferase); KTR14134.1 (Hypothetical protein); KTR14135.1 (UDP-glucose 4-epimerase); KTR14138.1 (Hypothetical protein); KTR14139.1 (Hypothetical protein); KTR14140.1 (Hypothetical protein); KTR09286.1 (Hypothetical protein); KTR09290.1 (Hypothetical protein); KTR09287.1 (Hypothetical protein); KTR02978.1 (Hypothetical protein); KTR02979.1 (Nucleoside-diphosphate sugar epimerase)
Mixed, incl. GMC oxidoreductase, and Tetratricopeptide-like helical domain superfamily: KTR25018.1 (Glucose dehydrogenase); KTR24902.1 (MFS transporter); KTR20538.1 (Membrane protein); KTR19465.1 (Transferase); KTR19510.1 (Hypothetical protein); KTR19466.1 (Hypothetical protein); KTR17094.1 (Hypothetical protein); KTR17096.1 (NADP oxidoreductase); KTR14134.1 (Hypothetical protein); KTR14135.1 (UDP-glucose 4-epimerase); KTR14138.1 (Hypothetical protein); KTR14139.1 (Hypothetical protein); KTR14140.1 (Hypothetical protein); KTR09286.1 (Hypothetical protein); KTR09290.1 (Hypothetical protein); KTR09287.1 (Hypothetical protein)
Tetratricopeptide-like helical domain superfamily, and GAF domain: KTR14134.1 (Hypothetical protein); KTR14135.1 (UDP-glucose 4-epimerase); KTR14138.1 (Hypothetical protein); KTR14139.1 (Hypothetical protein); KTR14140.1 (Hypothetical protein)
Mixed, incl. Six-bladed beta-propeller, TolB-like, and Vesicle membrane: KTR25018.1 (Glucose dehydrogenase); KTR20538.1 (Membrane protein); KTR19465.1 (Transferase); KTR19510.1 (Hypothetical protein); KTR19466.1 (Hypothetical protein); KTR17094.1 (Hypothetical protein); KTR17096.1 (NADP oxidoreductase)
Mixed, incl. NAD(P)-binding domain, and SnoaL-like domain: KTR25003.1 (NAD-dependent dehydratase); KTR25004.1 (Alpha/beta hydrolase); KTR23732.1 (DNA resolvase); KTR23738.1 (Hypothetical protein); KTR23734.1 (Hypothetical protein); KTR23735.1 (Hypothetical protein); KTR21668.1 (Phenazine biosynthesis protein PhzF); KTR19667.1 (Aminopeptidase 2); KTR15204.1 (Acetyltransferase); KTR02978.1 (Hypothetical protein); KTR02979.1 (Nucleoside-diphosphate sugar epimerase)
Mixed, incl. NAD(P)-binding domain, and Metalloprotease: KTR25003.1 (NAD-dependent dehydratase); KTR25004.1 (Alpha/beta hydrolase); KTR19667.1 (Aminopeptidase 2); KTR15204.1 (Acetyltransferase); KTR02978.1 (Hypothetical protein); KTR02979.1 (Nucleoside-diphosphate sugar epimerase)
Mixed, incl. SnoaL-like domain, and Resolvase, HTH domain: KTR23732.1 (DNA resolvase); KTR23738.1 (Hypothetical protein); KTR23734.1 (Hypothetical protein); KTR23735.1 (Hypothetical protein); KTR21668.1 (Phenazine biosynthesis protein PhzF)
Initiation factor, and tRNA pseudouridine synthesis: KTR24109.1 (Hypothetical protein); KTR18158.1 (Translation initiation factor IF-2); rbfA (Ribosome-binding factor A); truB (tRNA pseudouridine synthase B); KTR02456.1 (Translation initiation factor IF-2)
Mixed, incl. O-Antigen nucleotide sugar biosynthesis, and Polysaccharide biosynthetic process: KTR25303.1 (UDP-N-acetylglucosamine 1-carboxyvinyltransferase); KTR25071.1 (Hypothetical protein); KTR24826.1 (Hypothetical protein); KTR24827.1 (Hypothetical protein); KTR24828.1 (UDP-N-acetylglucosamine 2-epimerase); KTR24829.1 (Hypothetical protein); KTR24830.1 (UDP-galactose phosphate transferase); KTR24831.1 (Hypothetical protein); KTR24832.1 (Hypothetical protein); KTR24833.1 (Hypothetical protein); KTR24834.1 (Nucleotide sugar dehydrogenase); KTR24835.1 (Dehydrogenase); KTR24836.1 (Aminotransferase DegT); KTR24837.1 (Acetylglucosamine-1-phosphate uridylyltransferase); KTR24838.1 (Pyridoxal-5'-phosphate-dependent protein); KTR24839.1 (Hypothetical protein); KTR23673.1 (Galactose-1-phosphate uridylyltransferase); galK (Galactokinase); KTR23059.1 (UDP-glucose 4-epimerase); KTR21808.1 (Glucose-1-phosphate thymidylyltransferase); KTR21809.1 (dTDP-4-dehydrorhamnose 3,5-epimerase); KTR21812.1 (Hypothetical protein); KTR21403.1 (UDP-glucose 6-dehydrogenase); KTR19854.1 (Hypothetical protein); KTR19855.1 (Hypothetical protein); KTR19860.1 (Hypothetical protein); KTR19861.1 (Hypothetical protein); KTR19862.1 (Hypothetical protein); KTR19338.1 (UDP-glucose 6-dehydrogenase); KTR18925.1 (dTDP-glucose 4,6-dehydratase); KTR18926.1 (dTDP-4-dehydrorhamnose reductase); KTR18826.1 (Epimerase); KTR17869.1 (UDP-glucose 4-epimerase); KTR17459.1 (Hypothetical protein); KTR17460.1 (Hypothetical protein); KTR17463.1 (Hypothetical protein); KTR17464.1 (Glycosyl transferase); KTR17465.1 (Polyprenyl glycosylphosphotransferase); KTR17466.1 (Hypothetical protein); KTR17467.1 (Chromosome partitioning protein); KTR16569.1 (Hypothetical protein); KTR16561.1 (Hypothetical protein); KTR16562.1 (Hypothetical protein); KTR16563.1 (Hypothetical protein); KTR16564.1 (Multidrug transporter); KTR16565.1 (Hypothetical protein); KTR16566.1 (Hypothetical protein); KTR16567.1 (Oxidoreductase); KTR15743.1 (UDP-glucose 6-dehydrogenase); KTR11215.1 (N-acetylneuraminate synthase); KTR10023.1 (Epimerase); KTR10024.1 (TetR family transcriptional regulator); KTR08238.1 (UTP--glucose-1-phosphate uridylyltransferase)
O-Antigen nucleotide sugar biosynthesis, and Polysaccharide biosynthetic process: KTR25303.1 (UDP-N-acetylglucosamine 1-carboxyvinyltransferase); KTR24826.1 (Hypothetical protein); KTR24827.1 (Hypothetical protein); KTR24828.1 (UDP-N-acetylglucosamine 2-epimerase); KTR24829.1 (Hypothetical protein); KTR24830.1 (UDP-galactose phosphate transferase); KTR24831.1 (Hypothetical protein); KTR24832.1 (Hypothetical protein); KTR24833.1 (Hypothetical protein); KTR24834.1 (Nucleotide sugar dehydrogenase); KTR24835.1 (Dehydrogenase); KTR24836.1 (Aminotransferase DegT); KTR24837.1 (Acetylglucosamine-1-phosphate uridylyltransferase); KTR24838.1 (Pyridoxal-5'-phosphate-dependent protein); KTR24839.1 (Hypothetical protein); KTR23673.1 (Galactose-1-phosphate uridylyltransferase); galK (Galactokinase); KTR23059.1 (UDP-glucose 4-epimerase); KTR21808.1 (Glucose-1-phosphate thymidylyltransferase); KTR21809.1 (dTDP-4-dehydrorhamnose 3,5-epimerase); KTR21812.1 (Hypothetical protein); KTR21403.1 (UDP-glucose 6-dehydrogenase); KTR19338.1 (UDP-glucose 6-dehydrogenase); KTR18925.1 (dTDP-glucose 4,6-dehydratase); KTR18926.1 (dTDP-4-dehydrorhamnose reductase); KTR18826.1 (Epimerase); KTR17869.1 (UDP-glucose 4-epimerase); KTR17459.1 (Hypothetical protein); KTR17460.1 (Hypothetical protein); KTR17463.1 (Hypothetical protein); KTR17464.1 (Glycosyl transferase); KTR17465.1 (Polyprenyl glycosylphosphotransferase); KTR17466.1 (Hypothetical protein); KTR17467.1 (Chromosome partitioning protein); KTR16569.1 (Hypothetical protein); KTR16561.1 (Hypothetical protein); KTR16562.1 (Hypothetical protein); KTR16563.1 (Hypothetical protein); KTR16564.1 (Multidrug transporter); KTR16565.1 (Hypothetical protein); KTR16566.1 (Hypothetical protein); KTR16567.1 (Oxidoreductase); KTR15743.1 (UDP-glucose 6-dehydrogenase); KTR11215.1 (N-acetylneuraminate synthase); KTR08238.1 (UTP--glucose-1-phosphate uridylyltransferase)
O-Antigen nucleotide sugar biosynthesis, and Polysaccharide biosynthetic process: KTR24826.1 (Hypothetical protein); KTR24827.1 (Hypothetical protein); KTR24828.1 (UDP-N-acetylglucosamine 2-epimerase); KTR24829.1 (Hypothetical protein); KTR24830.1 (UDP-galactose phosphate transferase); KTR24831.1 (Hypothetical protein); KTR24832.1 (Hypothetical protein); KTR24833.1 (Hypothetical protein); KTR24834.1 (Nucleotide sugar dehydrogenase); KTR24835.1 (Dehydrogenase); KTR24836.1 (Aminotransferase DegT); KTR24837.1 (Acetylglucosamine-1-phosphate uridylyltransferase); KTR24838.1 (Pyridoxal-5'-phosphate-dependent protein); KTR24839.1 (Hypothetical protein); KTR23673.1 (Galactose-1-phosphate uridylyltransferase); galK (Galactokinase); KTR23059.1 (UDP-glucose 4-epimerase); KTR21808.1 (Glucose-1-phosphate thymidylyltransferase); KTR21809.1 (dTDP-4-dehydrorhamnose 3,5-epimerase); KTR21812.1 (Hypothetical protein); KTR21403.1 (UDP-glucose 6-dehydrogenase); KTR19338.1 (UDP-glucose 6-dehydrogenase); KTR18925.1 (dTDP-glucose 4,6-dehydratase); KTR18926.1 (dTDP-4-dehydrorhamnose reductase); KTR18826.1 (Epimerase); KTR17869.1 (UDP-glucose 4-epimerase); KTR17459.1 (Hypothetical protein); KTR17460.1 (Hypothetical protein); KTR17463.1 (Hypothetical protein); KTR17464.1 (Glycosyl transferase); KTR17465.1 (Polyprenyl glycosylphosphotransferase); KTR17466.1 (Hypothetical protein); KTR17467.1 (Chromosome partitioning protein); KTR15743.1 (UDP-glucose 6-dehydrogenase); KTR08238.1 (UTP--glucose-1-phosphate uridylyltransferase)
